# RNA processing > RNA modification > mRNA methylation > adenosine N6-methylation > adenosine N6-methyltransferase complex

Organism: Durio zibethinus
Source: MapMan bin assignment (PLAZA 5.0)

RNA processing > RNA modification > mRNA methylation > adenosine N6-methylation > adenosine N6-methyltransferase complex > component MTA (1):
Duzib205G1547

RNA processing > RNA modification > mRNA methylation > adenosine N6-methylation > adenosine N6-methyltransferase complex > component MTB (2):
- Duzib116G0773
- Duzib170G0925

RNA processing > RNA modification > mRNA methylation > adenosine N6-methylation > adenosine N6-methyltransferase complex > regulatory component FIP37 (2):
- Duzib068G1143
- Duzib205G1696

RNA processing > RNA modification > mRNA methylation > adenosine N6-methylation > adenosine N6-methyltransferase complex > regulatory component VIR (2):
Duzib093G0840 Duzib093G0602

Identifier: 16.5.8.1.1
Parent bin: RNA processing > RNA modification > mRNA methylation > adenosine N6-methylation
Child terms with annotated genes: RNA processing > RNA modification > mRNA methylation > adenosine N6-methylation > adenosine N6-methyltransferase complex > component MTA (1); RNA processing > RNA modification > mRNA methylation > adenosine N6-methylation > adenosine N6-methyltransferase complex > component MTB (2); RNA processing > RNA modification > mRNA methylation > adenosine N6-methylation > adenosine N6-methyltransferase complex > regulatory component FIP37 (2); RNA processing > RNA modification > mRNA methylation > adenosine N6-methylation > adenosine N6-methyltransferase complex > regulatory component VIR (2)
